AGORA2 Coprococcus eutactus ERR2221154: Purine synthesis
Organism: Coprococcus eutactus ERR2221154
11 reactions and 10 genes.

1. adenylsuccinate lyase, EC 4.3.2.2
   N6-(1,2-Dicarboxyethyl)-AMP <-> AMP + Fumarate  (cytosol)
   Genes: ERR2221154.contigs.RAST.CDS.410
   Rhea 16856; KEGG R01083; MetaNetX MNXR95493

2. adenylosuccinate lyase, EC 4.3.2.2
   (S)-2-[5-Amino-1-(5-phospho-D-ribosyl)imidazole-4-carboxamido]succinate <-> 5-Amino-1-(5-Phospho-D-ribosyl)imidazole-4-carboxamide + Fumarate  (cytosol)
   Genes: ERR2221154.contigs.RAST.CDS.410
   MetaNetX MNXR95494

3. Phosphoribosylaminoimidazolecarboxamide Formyltransferase, EC 2.1.2.3
   10-Formyltetrahydrofolate + 5-Amino-1-(5-Phospho-D-ribosyl)imidazole-4-carboxamide <-> 5-Formamido-1-(5-phospho-D-ribosyl)imidazole-4-carboxamide + 5,6,7,8-Tetrahydrofolate  (cytosol)
   Genes: ERR2221154.contigs.RAST.CDS.2369 and ERR2221154.contigs.RAST.CDS.2369
   Rhea 22195; KEGG R04560; MetaNetX MNXR95639

4. IMP Cyclohydrolase, EC 2.1.2.3, 3.5.4.10
   H2O + IMP <-> 5-Formamido-1-(5-phospho-D-ribosyl)imidazole-4-carboxamide  (cytosol)
   Genes: ERR2221154.contigs.RAST.CDS.2369 and ERR2221154.contigs.RAST.CDS.2369
   Rhea 18448; KEGG R01127; MetaNetX MNXR100783

5. Glutamine Phosphoribosyldiphosphate Amidotransferase, EC 2.4.2.14
   L-glutamine + H2O + 5-Phospho-alpha-D-ribose 1-diphosphate -> L-glutamate + Diphosphate + 5-Phospho-beta-D-ribosylamine  (cytosol)
   Genes: ERR2221154.contigs.RAST.CDS.412 or ERR2221154.contigs.RAST.CDS.2920
   Rhea 14908; KEGG R01072; MetaNetX MNXR100287

6. phosphoribosylglycinamide synthetase, EC 6.3.4.13
   ATP + Glycine + 5-Phospho-beta-D-ribosylamine -> ADP + N1-(5-Phospho-D-ribosyl)glycinamide + H+ + phosphate  (cytosol)
   Genes: ERR2221154.contigs.RAST.CDS.890
   MetaNetX MNXR69784

7. phosphoribosylglycinamide formyltransferase, irreversible, EC 2.1.2.2
   10-Formyltetrahydrofolate + N1-(5-Phospho-D-ribosyl)glycinamide -> N2-Formyl-N1-(5-phospho-D-ribosyl)glycinamide + H+ + 5,6,7,8-Tetrahydrofolate  (cytosol)
   Genes: ERR2221154.contigs.RAST.CDS.891
   MetaNetX MNXR2551

8. Phosphoribosylformylglycinamidine Synthase, EC 6.3.5.3
   ATP + N2-Formyl-N1-(5-phospho-D-ribosyl)glycinamide + L-glutamine + H2O -> ADP + 2-(Formamido)-N1-(5-phospho-D-ribosyl)acetamidine + L-glutamate + H+ + phosphate  (cytosol)
   Genes: ERR2221154.contigs.RAST.CDS.1793 and unknown gene and ERR2221154.contigs.RAST.CDS.1793
   MetaNetX MNXR103165

9. phosphoribosylaminoimidazole synthase, EC 6.3.3.1
   ATP + 2-(Formamido)-N1-(5-phospho-D-ribosyl)acetamidine -> ADP + 5-amino-1-(5-phospho-D-ribosyl)imidazole + 2 H+ + phosphate  (cytosol)
   Genes: ERR2221154.contigs.RAST.CDS.892
   MetaNetX MNXR103157

10. Phosphoribosylaminoimidazole carboxylase, EC 4.1.1.21
   5-amino-1-(5-phospho-D-ribosyl)imidazole + ATP + Bicarbonate -> 5-amino-1-(5-phospho-D-ribosyl)imidazole-4-carboxylate + ADP + H+ + phosphate  (cytosol)
   Genes: unknown gene and ERR2221154.contigs.RAST.CDS.901
   MetaNetX MNXR79878

11. phosphoribosylaminoimidazolesuccinocarboxamide synthase, EC 6.3.2.6
   5-amino-1-(5-phospho-D-ribosyl)imidazole-4-carboxylate + L-aspartate + ATP -> (S)-2-[5-Amino-1-(5-phospho-D-ribosyl)imidazole-4-carboxamido]succinate + ADP + H+ + phosphate  (cytosol)
   Genes: ERR2221154.contigs.RAST.CDS.333
   MetaNetX MNXR103158